A KEGG organism pathway
Organism: Mucilaginibacter jinjuensis (Prokaryotes > Bacteria > Bacteroidota > Mucilaginibacter)
Genes are placed on KEGG's reference pathway by orthology. The organism may not use every step.

Genes
  PQO05_09325: dihydrofolate reductase [K00287; EC 1.5.1.3]
  PQO05_02630: serine hydroxymethyltransferase [K00600; EC 2.1.2.1]
  PQO05_09335: thymidylate synthase [K00560; EC 2.1.1.45]
  metH (PQO05_25890): methionine synthase [K00548; EC 2.1.1.13]

Name of this pathway: Folate transport and metabolism - Mucilaginibacter jinjuensis
KEGG pathway mjj04981
Class: Organismal Systems > Digestive system
